One subsystem of EMBL GEMs Bacillus boroniphilus JCM 21738, a genome-scale metabolic model of Bacillus boroniphilus JCM 21738: 6 reactions and 4 genes.
The model file names no subsystems; reactions are grouped by the subsystem or pathway that their identifiers have in BiGG, VMH, KEGG or MetaCyc, so a group may be only a fragment of its pathway.

1. Acetyl CoA C acyltransferase  decanoyl CoA, EC 2.3.1.16
   Acetyl-CoA + Decanoyl CoA ⇌ 3-Oxododecanoyl-CoA + CoA  (cytosol)
   Genes: WP_023626547.1

2. Acetyl CoA C acyltransferase  dodecanoyl CoA
   Acetyl-CoA + Dodecanoyl CoA n C120CoA ⇌ 3-Oxotetradecanoyl-CoA + CoA  (cytosol)
   Genes: WP_023626547.1

3. Acyl CoA dehydrogenase  2 methylbutnoyl CoA, EC 1.3.99.2
   O2 + 2 2-Methylbutanoyl-CoA → 2 H2O + 2 Trans-2-Methylbut-2-enoyl-CoA  (cytosol)
   Genes: WP_023626548.1

4. Acyl CoA dehydrogenase  decanoyl CoA, EC 1.1.1, 1.3.99.3
   NAD+ + Decanoyl CoA ⇌ Trans-Dec-2-enoyl-CoA + H+ + NADH  (cytosol)
   Genes: WP_023613541.1 or WP_023614316.1

5. Acyl CoA dehydrogenase  dodecanoyl CoA
   NAD+ + Dodecanoyl CoA n C120CoA ⇌ H+ + NADH + Trans Dodec 2 enoyl CoA  (cytosol)
   Genes: WP_023613541.1 or WP_023614316.1

6. 3 hydroxyacyl CoA dehydrogenase
   NAD+ + 3-Hydroxy-2-methylpropanoate → H+ + NADH + S Methylmalonate semialdehyde  (cytosol)

Subsystem: Lipids